A KEGG organism pathway
Organism: Borrelia garinii subsp. bavariensis (Prokaryotes > Bacteria > Spirochaetota > Borreliella)
The steps and any description are KEGG's general ones. This genome's genes are matched to them by orthology.

## Genes
  nth (BG0768): endonuclease III [K10773; EC 3.2.2.-, 4.2.99.18]
  ung (BG0052): uracil DNA glycosylase [K03648; EC 3.2.2.27]
  mag (BG0429): 3-methyladenine DNA glycosylase [K03652; EC 3.2.2.21]
  BG0013: hypothetical protein [K21929; EC 3.2.2.27]
  exoA (BG0542): exodeoxyribonuclease III [K01142; EC 3.1.11.2]
  polA (BG0558): DNA polymerase I [K02335; EC 2.7.7.7]
  recJ (BG0257): single-stranded-DNA-specific exonuclease [K07462; EC 3.1.-.-]
  lig (BG0562): DNA ligase [K01972; EC 6.5.1.2]

The pathway described above: Base excision repair - Borrelia garinii subsp. bavariensis
KEGG pathway bga03410
Class: Genetic Information Processing > Replication and repair
